A KEGG organism pathway
Organism: Mycovorax composti (Prokaryotes > Bacteria > Bacteroidota > Mycovorax)
Genes are placed on KEGG's reference pathway by orthology. The organism may not use every step.
Only part of this genome's gene assignments is listed here.

[Reaction sequence 1 (genes listed for only part of it)]
(1) L-Methionine => S-Adenosyl-L-methionine. Orthophosphate + Diphosphate + S-Adenosyl-L-methionine <=> ATP + L-Methionine + H2O (R00177, EC 2.5.1.6). Catalysed by S-adenosylmethionine synthetase: metK (PIECOFPK_01976).
(2) S-Adenosyl-L-methionine => S-Adenosyl-L-homocysteine. Reaction R04858.
(3) S-Adenosyl-L-homocysteine => L-Homocysteine. S-Adenosyl-L-homocysteine + H2O <=> Adenosine + L-Homocysteine (R00192, EC 3.13.2.1). Catalysed by adenosylhomocysteinase: ahcY (PIECOFPK_01483).
(4) L-Serine + L-Homocysteine => L-Cystathionine. L-Serine + L-Homocysteine <=> L-Cystathionine + H2O (R01290, EC 4.2.1.22). Catalysed by cystathionine beta-synthase: cbs (PIECOFPK_01287).

[Reaction sequence 2 (genes listed for only part of it)]
(1) Tetrahydrofolate <=> 5,10-Methylenetetrahydrofolate. 5,10-Methylenetetrahydrofolate + Glycine + H2O <=> Tetrahydrofolate + L-Serine (R00945, EC 2.1.2.1). Catalysed by glycine hydroxymethyltransferase: glyA (PIECOFPK_02424).
(2) 5,10-Methylenetetrahydrofolate <=> 5,10-Methenyltetrahydrofolate. 5,10-Methylenetetrahydrofolate + NADP+ <=> 5,10-Methenyltetrahydrofolate + NADPH (R01220, EC 1.5.1.5). Catalysed by methylenetetrahydrofolate dehydrogenase (NADP+) / methenyltetrahydrofolate cyclohydrolase: folD (PIECOFPK_00167).
(3) 5,10-Methenyltetrahydrofolate <=> 10-Formyltetrahydrofolate. 5,10-Methenyltetrahydrofolate + H2O <=> 10-Formyltetrahydrofolate + H+ (R01655, EC 3.5.4.9). Catalysed by methylenetetrahydrofolate dehydrogenase (NADP+) / methenyltetrahydrofolate cyclohydrolase: folD.
(4) 10-Formyltetrahydrofolate <=> Tetrahydrofolate. Reaction R00943.

[Further reactions]
5-Methyltetrahydrofolate <=> Tetrahydrofolate. 5-Methyltetrahydrofolate + L-Homocysteine <=> Tetrahydrofolate + L-Methionine (R00946, EC 2.1.1.13). Catalysed by 5-methyltetrahydrofolate--homocysteine methyltransferase: metH_2 (PIECOFPK_00897).
Tetrahydrofolate <=> 5,10-Methylenetetrahydrofolate. [Protein]-S8-aminomethyldihydrolipoyllysine + Tetrahydrofolate <=> Dihydrolipoylprotein + 5,10-Methylenetetrahydrofolate + Ammonia (R04125, EC 2.1.2.10). Catalysed by glycine cleavage system T protein (aminomethyltransferase): gcvT (PIECOFPK_00500).
5,10-Methylenetetrahydrofolate <=> Dihydrofolate. dUMP + 5,10-Methylenetetrahydrofolate <=> Dihydrofolate + dTMP (R02101, EC 2.1.1.45). Catalysed by thymidylate synthase: thyA (PIECOFPK_01475).
Dihydrofolate <=> Tetrahydrofolate. Tetrahydrofolate + NAD+ <=> Dihydrofolate + NADH + H+ (R00936, EC 1.5.1.3). Catalysed by dihydrofolate reductase: PIECOFPK_01476.
Dihydrofolate <=> Tetrahydrofolate. Tetrahydrofolate + NADP+ <=> Dihydrofolate + NADPH + H+ (R00939, EC 1.5.1.3). Catalysed by dihydrofolate reductase: PIECOFPK_01476.
5,10-Methylenetetrahydrofolate => 5-Methyltetrahydrofolate. 5-Methyltetrahydrofolate + NAD+ <=> 5,10-Methylenetetrahydrofolate + NADH + H+ (R07168, EC 1.5.1.54). Catalysed by methylenetetrahydrofolate reductase (NADH): metF (PIECOFPK_00760).
5,10-Methenyltetrahydrofolate => Folinic acid. Folinic acid <=> 5,10-Methenyltetrahydrofolate + H2O (R02300, EC 2.1.2.10). Catalysed by glycine cleavage system T protein (aminomethyltransferase): gcvT.
10-Formyltetrahydrofolate => Tetrahydrofolate. 10-Formyltetrahydrofolate + H2O <=> Formate + Tetrahydrofolate (R00944, EC 3.5.1.10). Catalysed by formyltetrahydrofolate deformylase: purU (PIECOFPK_01323).
10-Formyltetrahydrofolate <=> Tetrahydrofolate. 10-Formyltetrahydrofolate + 1-(5'-Phosphoribosyl)-5-amino-4-imidazolecarboxamide <=> Tetrahydrofolate + 1-(5'-Phosphoribosyl)-5-formamido-4-imidazolecarboxamide (R04560, EC 2.1.2.3). Catalysed by phosphoribosylaminoimidazolecarboxamide formyltransferase / IMP cyclohydrolase: purH (PIECOFPK_00916).
Folate => Tetrahydrofolate. Tetrahydrofolate + 2 NAD+ <=> Folate + 2 NADH + 2 H+ (R00937, EC 1.5.1.3). Catalysed by dihydrofolate reductase: PIECOFPK_01476.
Folate => Tetrahydrofolate. Tetrahydrofolate + 2 NADP+ <=> Folate + 2 NADPH + 2 H+ (R00940, EC 1.5.1.3). Catalysed by dihydrofolate reductase: PIECOFPK_01476.
Folate <=> Dihydrofolate. Dihydrofolate + NAD+ <=> Folate + NADH + H+ (R02235, EC 1.5.1.3). Catalysed by dihydrofolate reductase: PIECOFPK_01476.
Folate <=> Dihydrofolate. Dihydrofolate + NADP+ <=> Folate + NADPH + H+ (R02236, EC 1.5.1.3). Catalysed by dihydrofolate reductase: PIECOFPK_01476.

[Other genes on the map]
gcvP (PIECOFPK_01759): (GenBank) Glycine dehydrogenase (decarboxylating) [K00281; EC 1.4.4.2]
lpd (PIECOFPK_01564): (GenBank) Dihydrolipoyl dehydrogenase [K00382; EC 1.8.1.4]
gcvH (PIECOFPK_01073): glycine cleavage system H protein [K02437]

The pathway described above: One carbon pool by folate - Mycovorax composti
KEGG pathway cbam00670
Class: Metabolism > Metabolism of cofactors and vitamins

[Modules complete in this genome]
Glycine cleavage system (M00621)
